A KEGG organism pathway
Organism: Nomia melanderi (Alkali bee) (Eukaryotes > Animals > Insects > Hymenoptera)
The steps and any description are KEGG's general ones. This genome's genes are matched to them by orthology.

Interactions and regulation (reference wiring, genes placed by orthology):
- aos inhibits Egfr.
- Egfr activates drk.
- Sos binds drk.
- Ras85D binds drk.
- Ras85D activates Raf.
- Raf phosphorylates Dsor1.
- Dsor1 phosphorylates rl.
- rl phosphorylates pnt.
- rl inhibits aop.

Genes:
- Egfr (116429624): epidermal growth factor receptor isoform X1 [K04361; EC 2.7.10.1]
- drk (116429019): protein enhancer of sevenless 2B isoform X1 [K04364]
- Sos (116424767): protein son of sevenless isoform X1 [K03099]
- Ras85D (116434412): ras-like protein 1 [K07827]
- Raf (116434829): raf homolog serine/threonine-protein kinase Raf [K04365; EC 2.7.11.1]
- Dsor1 (116435010): dual specificity mitogen-activated protein kinase kinase dSOR1 isoform X1 [K04368; EC 2.7.12.2]
- rl (116434895): mitogen-activated protein kinase 1 isoform X1 [K04371; EC 2.7.11.24]
- aop (116429297): ets DNA-binding protein pokkuri [K03211]
- pnt (116428397): ETS-like protein pointed isoform X1 [K02678]
- aos (116430376): protein giant-lens [K02104]
- N (116428865): neurogenic locus Notch protein [K02599]
- egh (116428133): beta-1,4-mannosyltransferase egh [K02359; EC 2.4.1.-]
- brn (116426077): beta-1,3-galactosyltransferase brn [K02175; EC 2.4.1.62, 2.4.1.-]
- 116427086: R3H domain-containing protein 1-like isoform X1 [K02360]
- orb (116432403): cytoplasmic polyadenylation element-binding protein 1 isoform X1 [K02602]
- orb2 (116426847): cytoplasmic polyadenylation element-binding protein 2 isoform X1 [K02602]
- AGO3 (116428645): piwi-like protein Ago3 [K02156]
- aub (116425708): piwi-like protein Siwi [K02156]
- sqd (116434939): RNA-binding protein squid isoform X1 [K03102]
- 116426930: RNA-binding protein squid-like [K03102]
- 116425485: CUGBP Elav-like family member 2 isoform X1 [K02177]
- 116432389: formin-2 [K02184]
- spir (116424518): LOW QUALITY PROTEIN: protein spire [K02098]

The pathway described above: Dorso-ventral axis formation - Nomia melanderi (Alkali bee)
KEGG pathway nmea04320
Class: Organismal Systems > Development and regeneration
